Organism: Glycine max
Source: MapMan bin assignment (PLAZA 5.0)

Genes assigned to this bin (12):
CPP1 Glyma.18G224100 LOC100777327 LOC100777698 LOC100786353 LOC100804447 LOC100811459 LOC100811662 LOC100812944 LOC100815907 LOC100818116 LOC100820491

MapMan bin: RNA biosynthesis > transcriptional regulation > transcription factor (TCX/CPP)
Identifier: 15.5.9
Parent bin: RNA biosynthesis > transcriptional regulation
